Glycerol degradation via glycerol kinase pathway in Caballeronia novacaledonica

Class: Polyol metabolism. Proteins placed by automatic annotation (unreviewed entries).

Sub-pathway: sn-glycerol 3-phosphate from glycerol
Step 1 of 1: glycerol kinase (EC 2.7.1.30). Genes: glpK (NOV72_02271, A0A2U3I4G9), glpK (NOV72_03930, A0A2U3I9E6)
  glycerol + ATP = sn-glycerol 3-phosphate + ADP + H(+) [RHEA:21644]
